Organism: Dinoroseobacter shibae DFL 12 = DSM 16493. Proteins placed by automatic annotation (unreviewed entries).

Sub-pathway: D-ribulose 5-phosphate from D-glucose 6-phosphate (oxidative stage)
Step 1 of 3: glucose-6-phosphate dehydrogenase (NADP(+)) (EC 1.1.1.49); glucose-6-phosphate dehydrogenase [NAD(P)(+)] (EC 1.1.1.363). Genes: zwf (Dshi_1684, A8LLP8)
  D-glucose 6-phosphate + NADP(+) = 6-phospho-D-glucono-1,5-lactone + NADPH + H(+) [RHEA:15841]
Step 2 of 3: 6-phosphogluconolactonase (EC 3.1.1.31). Genes: pgl (Dshi_1683, A8LLP7)
  6-phospho-D-glucono-1,5-lactone + H2O = 6-phospho-D-gluconate + H(+) [RHEA:12556]

Pathway: pentose phosphate pathway (carbohydrate degradation) in Dinoroseobacter shibae DFL 12 = DSM 16493.
